# Cell cycle - Caulobacter - Rickettsia canadensis CA410
KEGG pathway rcc04112
Organism: Rickettsia canadensis CA410 (Prokaryotes > Bacteria > Alphaproteobacteria > Rickettsia)
Derived from the reference map by orthology, which does not show that the pathway is active here.
Class: Cellular Processes > Cell growth and death

[Interactions and regulation (reference wiring, genes placed by orthology)]
- RCA_01245 [pleC] activates pleD by phosphorylation.
- dnaA induces expression of RCA_02135 [dnaB].
- The complex of clpP + clpX inhibits RCA_00330 [ctrA].
- RCA_00330 [ctrA] induces expression of RCA_01360 [ftsQ], RCA_04050 [ftsZ], RCA_01365 [ftsA], RCA_03010 [ftsW], murG and pleD.

[Genes]
- RCA_02750: ATP-dependent protease La [K01338; EC 3.4.21.53]
- clpP (RCA_02400): ATP-dependent Clp protease proteolytic subunit [K01358; EC 3.4.21.92]
- dnaA (RCA_01715): chromosomal replication initiation protein [K02313]
- RCA_02135: replicative DNA helicase [K02314; EC 5.6.2.3]
- pleD (RCA_01295): response regulator PleD [K02488; EC 2.7.7.65]
- murG (RCA_03005): undecaprenyldiphospho-muramoylpentapeptide beta-N-acetylglucosaminyltransferase [K02563; EC 2.4.1.227]
- RCA_04050: cell division protein FtsZ [K03531]
- clpX (RCA_04240): ATP-dependent protease ATP-binding subunit ClpX [K03544]
- RCA_03010: cell division protein FtsW [K03588; EC 2.4.99.28]
- RCA_01360: cell division protein ftsQ [K03589]
- RCA_01365: cell division protein FtsA [K03590]
- RCA_05170: aspartyl protease family protein [K06985]
- RCA_01245: histidine kinase sensor protein [K07716; EC 2.7.13.3]
- RCA_00805: putative monovalent cation/H+ antiporter subunit E [K11749; EC 3.4.24.-]
- RCA_00330: preprotein translocase subunit SecB [K13584]
